Lysine metabolism in Polynucleobacter asymbioticus QLW P1DMWA 1
Subsystem of EMBL GEMs Polynucleobacter asymbioticus QLW P1DMWA 1, a genome-scale metabolic model of Polynucleobacter asymbioticus QLW P1DMWA 1. It holds 6 reactions and 3 genes.
The model file names no subsystems; reactions are grouped by the subsystem or pathway that their identifiers have in BiGG, VMH, KEGG or MetaCyc, so a group may be only a fragment of its pathway.

reaction | equation | compartment | EC | gene rule | PMID
Lysine oxygenase | L-Lysine + O2 -> CO2 + H+ + H2O + 5-Aminopentanamide | cytosol | 1.13.12.2 | - | -
APENTAMAH | H2O + 5-Aminopentanamide -> 5-Aminopentanoate + Ammonia | cytosol | 3.5.1.30 | - | -
5-aminopentanoate:2-oxoglutarate aminotransferase | 2-Oxoglutarate + 5-Aminopentanoate <-> L-Glutamate + 5-Oxopentanoate | cytosol | 2.6.1.48 | - | -
Glutarate-semialdehyde:NAD+ oxidoreductase | H2O + NAD+ + 5-Oxopentanoate -> 2 H+ + NADH + Glutarate | cytosol | 1.2.1.20 | WP_011902109.1 or WP_011902429.1 | -
Glutaryl-CoA synthetase | ATP + CoA + Glutarate -> ADP + Phosphate + Glutaryl-CoA | cytosol | 6.2.1.6 | - | -
Glutaryl-CoA dehydrogenase (citosol) | FAD + H+ + Glutaryl-CoA -> Crotonoyl-CoA + CO2 + FADH2 | cytosol | 1.3.99.7 | WP_011902661.1 | -